ABC transporters - Neisseria perflava
KEGG pathway npf02010
Organism: Neisseria perflava (Prokaryotes > Bacteria > Betaproteobacteria > Neisseria)
Genes are placed on KEGG's reference pathway by orthology. The organism may not use every step.
Class: Environmental Information Processing > Membrane transport

[Interactions and regulation (reference wiring, genes placed by orthology)]
- Sulfate/Thiosulfate is linked to the complex of LPB400_07320 [cysA] + cysW + cysT + LPB400_08420 [cysP] (relation type not given).
- Thiamine is linked to the complex of LPB400_00720 [thiQ] + LPB400_02290 [thiP] + LPB400_01635 [thiB] (relation type not given).
- L-Cystine is linked to the complex of LPB400_07390 [tcyC] + LPB400_07385 [tcyB] + LPB400_07380 [tcyA] (relation type not given).
- Putrescine is linked to the complex of LPB400_05575 [potI] + potA + LPB400_03445 [potF]/LPB400_06205 [potF]/LPB400_09165 [potF] + LPB400_05580 [potH] (relation type not given).
- Betaine/Choline/L-Proline is linked to the complex of LPB400_07040 [opuA] + LPB400_07035 [opuC] (relation type not given).
- D-Methionine is linked to the complex of LPB400_09620 [metN] + LPB400_09625 [metI] + LPB400_09630 [metQ] (relation type not given).
- Oligopeptide is linked to the complex of LPB400_05045 [oppF] + oppC + oppB + LPB400_05025 [oppA] (relation type not given).
- Phospholipid is linked to the complex of LPB400_02445 [mlaF] + mlaE + LPB400_02430 [mlaC]/LPB400_08260 [mlaC] + mlaD + LPB400_02425 [mlaB] (relation type not given).

[Genes]
- LPB400_08420: sulfate ABC transporter substrate-binding protein [K02048]
- cysT (LPB400_07310): sulfate ABC transporter permease subunit CysT [K02046]
- cysW (LPB400_07315): sulfate ABC transporter permease subunit CysW [K02047]
- LPB400_07320: sulfate/molybdate ABC transporter ATP-binding protein [K02045; EC 7.3.2.3]
- LPB400_01635: thiamine ABC transporter substrate-binding protein [K02064]
- LPB400_02290: iron ABC transporter permease [K02063]
- LPB400_00720: ABC transporter ATP-binding protein [K02062; EC 7.6.2.15]
- LPB400_03445: extracellular solute-binding protein [K11073]
- LPB400_06205: polyamine ABC transporter substrate-binding protein [K11073]
- LPB400_09165: polyamine ABC transporter substrate-binding protein [K11073]
- LPB400_05575: ABC transporter permease subunit [K11074]
- LPB400_05580: ABC transporter permease subunit [K11075]
- potA (LPB400_05585): polyamine ABC transporter ATP-binding protein [K11076; EC 7.6.2.16]
- LPB400_07035: ABC transporter permease/substrate-binding protein [K05845]
- LPB400_07040: ABC transporter ATP-binding protein [K05847; EC 7.6.2.9]
- LPB400_02430: phospholipid-binding protein MlaC [K07323]
- LPB400_08260: ABC transporter substrate-binding protein [K07323]
- mlaD (LPB400_02435): outer membrane lipid asymmetry maintenance protein MlaD [K02067]
- mlaE (LPB400_02440): lipid asymmetry maintenance ABC transporter permease subunit MlaE [K02066]
- LPB400_02425: STAS domain-containing protein [K07122]
- LPB400_02445: ABC transporter ATP-binding protein [K02065]
- LPB400_07380: amino acid ABC transporter substrate-binding protein [K02424]
- LPB400_07385: amino acid ABC transporter permease [K10009]
- LPB400_07390: amino acid ABC transporter ATP-binding protein [K10010; EC 7.4.2.1]
- LPB400_09630: hypothetical protein [K02073]
- LPB400_09625: ABC transporter permease [K02072]
- LPB400_09620: methionine ABC transporter ATP-binding protein [K02071]
- LPB400_05025: oligopeptide ABC transporter substrate-binding protein OppA [K15580]
- oppB (LPB400_05035): oligopeptide ABC transporter permease OppB [K15581]
- oppC (LPB400_05040): oligopeptide ABC transporter permease OppC [K15582]
- LPB400_05045: ABC transporter ATP-binding protein [K10823, K15583]
- LPB400_00370: extracellular solute-binding protein [K13893]
